A KEGG organism pathway
Organism: Aricia agestis (brown argus) (Eukaryotes > Animals > Insects > Lepidoptera)
Genes are placed on KEGG's reference pathway by orthology. The organism may not use every step.

Reaction sequence 1:
(1) Acetyl-CoA <=> Acetoacetyl-CoA. 2 Acetyl-CoA <=> CoA + Acetoacetyl-CoA (R00238, EC 2.3.1.9). Catalysed by acetyl-CoA C-acetyltransferase: Acat1 (121733570).
(2) Acetoacetyl-CoA + Acetyl-CoA => (S)-3-Hydroxy-3-methylglutaryl-CoA. (S)-3-Hydroxy-3-methylglutaryl-CoA + CoA <=> Acetyl-CoA + H2O + Acetoacetyl-CoA (R01978, EC 2.3.3.10). Catalysed by hydroxymethylglutaryl-CoA synthase: Hmg-s (121737252).
(3) (S)-3-Hydroxy-3-methylglutaryl-CoA => (R)-Mevalonate. (R)-Mevalonate + CoA + 2 NADP+ <=> (S)-3-Hydroxy-3-methylglutaryl-CoA + 2 NADPH + 2 H+ (R02082, EC 1.1.1.34). Catalysed by hydroxymethylglutaryl-CoA reductase (NADPH): Hmgcr (121734942).
(4) (R)-Mevalonate => (R)-5-Phosphomevalonate. ATP + (R)-Mevalonate <=> ADP + (R)-5-Phosphomevalonate (R02245, EC 2.7.1.36). Catalysed by mevalonate kinase: Mk (121727987).
(5) (R)-5-Phosphomevalonate => (R)-5-Diphosphomevalonate. ATP + (R)-5-Phosphomevalonate <=> ADP + (R)-5-Diphosphomevalonate (R03245, EC 2.7.4.2). Catalysed by phosphomevalonate kinase: Mpk (121734387).
(6) (R)-5-Diphosphomevalonate => Isopentenyl diphosphate. ATP + (R)-5-Diphosphomevalonate <=> ADP + Orthophosphate + Isopentenyl diphosphate + CO2 (R01121, EC 4.1.1.33). Catalysed by diphosphomevalonate decarboxylase: Mvd (121735596).
(7) Isopentenyl diphosphate <=> Dimethylallyl diphosphate (R01123, EC 5.3.3.2). Catalysed by isopentenyl-diphosphate Delta-isomerase: Idi (121726263).

Reaction sequence 2:
(1) Dimethylallyl diphosphate + Isopentenyl diphosphate => Geranyl diphosphate. Dimethylallyl diphosphate + Isopentenyl diphosphate <=> Diphosphate + Geranyl diphosphate (R01658, EC 2.5.1.1). Catalysed by geranylgeranyl diphosphate synthase, type III: 121726846, qm (121726847), 121727077, 121727078, 121727079, 121727082, 121727083, 121727265, 121727306, 121727325.
(2) Geranyl diphosphate + Isopentenyl diphosphate => trans,trans-Farnesyl diphosphate. Geranyl diphosphate + Isopentenyl diphosphate <=> Diphosphate + trans,trans-Farnesyl diphosphate (R02003, EC 2.5.1.10). Catalysed by geranylgeranyl diphosphate synthase, type III: 121726846, qm, 121727077, 121727078, 121727079, 121727082, 121727083, 121727265, 121727306, 121727325.
(3) trans,trans-Farnesyl diphosphate + Isopentenyl diphosphate => Geranylgeranyl diphosphate. trans,trans-Farnesyl diphosphate + Isopentenyl diphosphate <=> Diphosphate + Geranylgeranyl diphosphate (R02061, EC 2.5.1.29). Catalysed by geranylgeranyl diphosphate synthase, type III: 121726846, qm, 121727077, 121727078, 121727079, 121727082, 121727083, 121727265, 121727306, 121727325.

Further reactions:
- trans,trans-Farnesyl diphosphate => ditrans,polycis-Polyprenyl diphosphate. trans,trans-Farnesyl diphosphate + n Isopentenyl diphosphate <=> ditrans,polycis-Polyprenyl diphosphate + n Diphosphate (R05556, EC 2.5.1.87). Catalysed by ditrans,polycis-polyprenyl diphosphate synthase: Dhdds (121728667); dehydrodolichyl diphosphate syntase complex subunit NUS1: Tango14 (121733891).
- (2E,6E)-Farnesol <=> 2-trans,6-trans-Farnesal. (2E,6E)-Farnesol + NADP+ <=> 2-trans,6-trans-Farnesal + NADPH + H+ (R03264, EC 1.1.1.216). Catalysed by NADP+-dependent farnesol dehydrogenase: 121727786.
- trans,trans-Farnesyl diphosphate => all-trans-Decaprenyl diphosphate. trans,trans-Farnesyl diphosphate + 7 Isopentenyl diphosphate <=> all-trans-Decaprenyl diphosphate + 7 Diphosphate (R09249, EC 2.5.1.91). Catalysed by decaprenyl-diphosphate synthase subunit 1: qless (121726914); decaprenyl-diphosphate synthase subunit 2: 121739603, 121726453, Pdss2 (121731290).
- trans,trans-Farnesyl diphosphate => S-Farnesyl protein. trans,trans-Farnesyl diphosphate + Protein-cysteine <=> S-Farnesyl protein + Diphosphate (R09844, EC 2.5.1.58). Catalysed by protein farnesyltransferase subunit beta: Fntb (121725950); protein farnesyltransferase/geranylgeranyltransferase type-1 subunit alpha: Fnta (121733563).
- S-Farnesyl protein => Protein C-terminal S-farnesyl-L-cysteine. S-Farnesyl protein + H2O <=> Protein C-terminal S-farnesyl-L-cysteine + Peptide (R09845, EC 3.4.24.84). Catalysed by STE24 endopeptidase: 121733850; intramembrane prenyl-peptidase: Sras (121726508).
- Protein C-terminal S-farnesyl-L-cysteine => Protein C-terminal S-farnesyl-L-cysteine methyl ester. S-Adenosyl-L-methionine + Protein C-terminal S-farnesyl-L-cysteine <=> S-Adenosyl-L-homocysteine + Protein C-terminal S-farnesyl-L-cysteine methyl ester (R04496, EC 2.1.1.100). Catalysed by protein-S-isoprenylcysteine O-methyltransferase: ste14 (121733246).

Name of this pathway: Terpenoid backbone biosynthesis - Aricia agestis (brown argus)
KEGG pathway aage00900
Class: Metabolism > Metabolism of terpenoids and polyketides

Modules complete in this genome:
- C5 isoprenoid biosynthesis, mevalonate pathway (M00095)
